Xylan degradation in Nonomuraea jabiensis

Class: Glycan degradation. Proteins placed by automatic annotation (unreviewed entries).

Other members. Genes: HD596_005963 (A0A7W9G8K1)
